# Pyrimidine metabolism - Schistocerca gregaria (desert locust)
KEGG pathway sgre00240
Organism: Schistocerca gregaria (desert locust) (Eukaryotes > Animals > Insects > other Insecta)
Genes are placed on KEGG's reference pathway by orthology. The organism may not use every step.
Class: Metabolism > Nucleotide metabolism

## Pyrimidine degradation, uracil => beta-alanine, thymine => 3-aminoisobutanoate (module M00046, complete in this genome)
1) Uracil <=> 5,6-Dihydrouracil. 5,6-Dihydrouracil + NADP+ <=> Uracil + NADPH + H+ (R00978, EC 1.3.1.2). Catalysed by dihydropyrimidine dehydrogenase (NADP+): su(r) (126297821).
2) 5,6-Dihydrouracil <=> 3-Ureidopropionate. 5,6-Dihydrouracil + H2O <=> 3-Ureidopropionate (R02269, EC 3.5.2.2). Catalysed by dihydropyrimidinase: 126281437, CRMP (126292317), 126297691.
3) 3-Ureidopropionate => beta-Alanine. 3-Ureidopropionate + H2O <=> beta-Alanine + CO2 + Ammonia (R00905, EC 3.5.1.6). Catalysed by beta-ureidopropionase: 126285300.
4) New starting compound: Thymine <=> (R)-5,6-Dihydrothymine. (R)-5,6-Dihydrothymine + NADP+ <=> Thymine + NADPH + H+ (R01415, EC 1.3.1.2). Catalysed by dihydropyrimidine dehydrogenase (NADP+): su(r).
5) (R)-5,6-Dihydrothymine <=> (R)-3-Ureidoisobutyrate. (R)-5,6-Dihydrothymine + H2O <=> (R)-3-Ureidoisobutyrate (R03055, EC 3.5.2.2). Catalysed by dihydropyrimidinase: 126281437, CRMP, 126297691.
6) (R)-3-Ureidoisobutyrate => (R)-3-Amino-2-methylpropanoate. (R)-3-Ureidoisobutyrate + H2O <=> (R)-3-Amino-2-methylpropanoate + CO2 + Ammonia (R04666, EC 3.5.1.6). Catalysed by beta-ureidopropionase: 126285300.

## Pyrimidine deoxyribonucleotide biosynthesis, UDP => dTTP (module M00938, complete in this genome)
1) UDP => dUDP. dUDP + Thioredoxin disulfide + H2O <=> Thioredoxin + UDP (R02018, EC 1.17.4.1). Catalysed by ribonucleoside-diphosphate reductase subunit M1: RnrL (126277880), 126316736; ribonucleoside-diphosphate reductase subunit M2: 126304978.
2) dUDP <=> dUTP. ATP + dUDP <=> ADP + dUTP (R02331, EC 2.7.4.6). Catalysed by nucleoside-diphosphate kinase: nmdyn-D7 (126272936), 126313318, nmdyn-D6 (126323789), awd (126365783).
3) dUTP => dUMP. dUTP + H2O <=> dUMP + Diphosphate (R02100, EC 3.6.1.23). Catalysed by dUTP diphosphatase: 126284572, 126284573.
4) dUMP => dTMP. dUMP + 5,10-Methylenetetrahydrofolate <=> Dihydrofolate + dTMP (R02101, EC 2.1.1.45). Catalysed by thymidylate synthase: 126355148.
5) dTMP => dTDP. ATP + dTMP <=> ADP + dTDP (R02094, EC 2.7.4.9). Catalysed by dTMP kinase: 126267398.
6) dTDP <=> dTTP. ATP + dTDP <=> ADP + dTTP (R02093, EC 2.7.4.6). Catalysed by nucleoside-diphosphate kinase: nmdyn-D7, 126313318, nmdyn-D6, awd.

## Pyrimidine ribonucleotide biosynthesis, UMP => UDP/UTP,CDP/CTP (module M00052, complete in this genome)
1) UMP <=> UDP. ATP + UMP <=> ADP + UDP (R00158, EC 2.7.4.14). Catalysed by UMP-CMP kinase: Dak1 (126266848).
2) UDP <=> UTP. ATP + UDP <=> ADP + UTP (R00156, EC 2.7.4.6). Catalysed by nucleoside-diphosphate kinase: nmdyn-D7, 126313318, nmdyn-D6, awd.
3) UTP => CTP. ATP + UTP + Ammonia <=> ADP + Orthophosphate + CTP (R00571, EC 6.3.4.2). Catalysed by CTP synthase: 126316955, Ctps (126329083). Alternatively: ATP + UTP + L-Glutamine + H2O <=> ADP + Orthophosphate + CTP + L-Glutamate (R00573, EC 6.3.4.2). Catalysed by CTP synthase: 126316955, Ctps.
4) CTP <=> CDP. ATP + CDP <=> ADP + CTP (R00570, EC 2.7.4.6). Catalysed by nucleoside-diphosphate kinase: nmdyn-D7, 126313318, nmdyn-D6, awd.

## Deoxyribonucleotide biosynthesis, ADP/GDP/CDP/UDP => dATP/dGTP/dCTP/dUTP (module M00053, complete in this genome)
1) ADP => dADP. dADP + Thioredoxin disulfide + H2O <=> Thioredoxin + ADP (R02017, EC 1.17.4.1). Catalysed by ribonucleoside-diphosphate reductase subunit M1: RnrL, 126316736; ribonucleoside-diphosphate reductase subunit M2: 126304978.
2) dADP => dATP. ATP + dADP <=> ADP + dATP (R01137, EC 2.7.4.6). Catalysed by nucleoside-diphosphate kinase: nmdyn-D7, 126313318, nmdyn-D6, awd.
3) New starting compound: GDP => dGDP. dGDP + Thioredoxin disulfide + H2O <=> GDP + Thioredoxin (R02019, EC 1.17.4.1). Catalysed by ribonucleoside-diphosphate reductase subunit M1: RnrL, 126316736; ribonucleoside-diphosphate reductase subunit M2: 126304978.
4) dGDP => dGTP. ATP + dGDP <=> ADP + dGTP (R01857, EC 2.7.4.6). Catalysed by nucleoside-diphosphate kinase: nmdyn-D7, 126313318, nmdyn-D6, awd.
5) New starting compound: CDP => dCDP. dCDP + Thioredoxin disulfide + H2O <=> Thioredoxin + CDP (R02024, EC 1.17.4.1). Catalysed by ribonucleoside-diphosphate reductase subunit M1: RnrL, 126316736; ribonucleoside-diphosphate reductase subunit M2: 126304978.
6) dCDP <=> dCTP. ATP + dCDP <=> ADP + dCTP (R02326, EC 2.7.4.6). Catalysed by nucleoside-diphosphate kinase: nmdyn-D7, 126313318, nmdyn-D6, awd.
7) New starting compound: UDP => dUDP. Reaction R02018 (RnrL, 126316736, 126304978), as in step 1 of module M00938.
8) dUDP <=> dUTP. Reaction R02331 (nmdyn-D7, 126313318, nmdyn-D6, awd), as in step 2 of module M00938.

## De novo pyrimidine biosynthesis, glutamine (+ PRPP) => UMP (module M00051, partly present)
1) L-Glutamine => Carbamoyl phosphate. 2 ATP + L-Glutamine + HCO3- + H2O <=> 2 ADP + Orthophosphate + L-Glutamate + Carbamoyl phosphate (R00575, EC 6.3.5.5). Catalysed by carbamoyl-phosphate synthase / aspartate carbamoyltransferase / dihydroorotase: 126318424, rudimentary (126355867).
2) Carbamoyl phosphate => N-Carbamoyl-L-aspartate. Carbamoyl phosphate + L-Aspartate <=> Orthophosphate + N-Carbamoyl-L-aspartate (R01397, EC 2.1.3.2). Catalysed by carbamoyl-phosphate synthase / aspartate carbamoyltransferase / dihydroorotase: 126318424, rudimentary.
3) N-Carbamoyl-L-aspartate <=> (S)-Dihydroorotate. (S)-Dihydroorotate + H2O <=> N-Carbamoyl-L-aspartate (R01993, EC 3.5.2.3). Catalysed by carbamoyl-phosphate synthase / aspartate carbamoyltransferase / dihydroorotase: 126318424, rudimentary.
4) (S)-Dihydroorotate <=> Orotate. (S)-Dihydroorotate + Quinone <=> Orotate + Hydroquinone (R01868, EC 1.3.5.2). Catalysed by dihydroorotate dehydrogenase: 126317521, Dhod (126335568).
5) Orotate + 5-Phospho-alpha-D-ribose 1-diphosphate <=> Orotidine 5'-phosphate. Orotidine 5'-phosphate + Diphosphate <=> Orotate + 5-Phospho-alpha-D-ribose 1-diphosphate (R01870, EC 2.4.2.10). Catalysed by uridine monophosphate synthetase: 126317522, r-l (126335060).
6) Orotidine 5'-phosphate => UMP. Orotidine 5'-phosphate <=> UMP + CO2 (R00965, EC 4.1.1.23). Catalysed by uridine monophosphate synthetase: 126317522, r-l.

## Further reactions
* UMP => Uridine. UMP + H2O <=> Uridine + Orthophosphate (R00963, EC 3.1.3.5). Catalysed by 5'-nucleotidase: Nt5b (126275603), 126278552, 126317483; 5'-nucleotidase: 126335184.
* Uridine => UMP. ATP + Uridine <=> ADP + UMP (R00964, EC 2.7.1.48). Catalysed by uridine kinase: 126297818, l(2)k01209 (126353991).
* Uracil <=> Pseudouridine 5'-phosphate. Uracil + D-Ribose 5-phosphate <=> Pseudouridine 5'-phosphate + H2O (R01055, EC 4.2.1.70). Catalysed by pseudouridylate synthase: 126337076.
* Uridine => UMP. UTP + Uridine <=> UDP + UMP (R00967). Catalysed by uridine kinase: 126297818, l(2)k01209.
* Uridine => UMP. GTP + Uridine <=> GDP + UMP (R00968, EC 2.7.1.48). Catalysed by uridine kinase: 126297818, l(2)k01209.
* Uridine => UMP. ITP + Uridine <=> IDP + UMP (R00970). Catalysed by uridine kinase: 126297818, l(2)k01209.
* Uridine <=> Uracil. Uridine + Orthophosphate <=> Uracil + alpha-D-Ribose 1-phosphate (R01876, EC 2.4.2.3). Catalysed by uridine phosphorylase: 126293741, 126315303.
* Uridine => UMP. dGTP + Uridine <=> dGDP + UMP (R01880). Catalysed by uridine kinase: 126297818, l(2)k01209.
* Uridine => UMP. dTTP + Uridine <=> dTDP + UMP (R02097). Catalysed by uridine kinase: 126297818, l(2)k01209.
* Uridine => UMP. dCTP + Uridine <=> dCDP + UMP (R02327). Catalysed by uridine kinase: 126297818, l(2)k01209.
* Uridine => UMP. dUTP + Uridine <=> dUDP + UMP (R02332). Catalysed by uridine kinase: 126297818, l(2)k01209.
* UDP => UMP. UDP + H2O <=> UMP + Orthophosphate (R00155, EC 3.6.1.6). Catalysed by ectonucleoside triphosphate diphosphohydrolase 5/6: NTPase (126291698); soluble calcium-activated nucleotidase 1: 126335322, 126356324.
* dUMP => dUDP. ATP + dUMP <=> ADP + dUDP (R02098, EC 2.7.4.9). Catalysed by dTMP kinase: 126267398.
* dUMP => Deoxyuridine. dUMP + H2O <=> Deoxyuridine + Orthophosphate (R02102, EC 3.1.3.5, 3.1.3.89). Catalysed by 5'-nucleotidase: Nt5b, 126278552, 126317483; 5'-deoxynucleotidase: 126323885, 126362190; 5'-nucleotidase: 126335184.
* Deoxyuridine => dUMP. ATP + Deoxyuridine <=> ADP + dUMP (R02099, EC 2.7.1.145, 2.7.1.21). Catalysed by thymidine kinase: 126279052, 126332785; deoxynucleoside kinase: 126273169.
* Deoxyuridine <=> Uracil. Deoxyuridine + Orthophosphate <=> Uracil + 2-Deoxy-D-ribose 1-phosphate (R02484, EC 2.4.2.3, 2.4.2.4). Catalysed by uridine phosphorylase: 126293741, 126315303; thymidine phosphorylase: 126282100.
* dTMP => Thymidine. dTMP + H2O <=> Thymidine + Orthophosphate (R01569, EC 3.1.3.5, 3.1.3.89). Catalysed by 5'-nucleotidase: Nt5b, 126278552, 126317483; 5'-deoxynucleotidase: 126323885, 126362190; 5'-nucleotidase: 126335184.
* Thymidine => dTMP. ATP + Thymidine <=> ADP + dTMP (R01567, EC 2.7.1.145, 2.7.1.21). Catalysed by thymidine kinase: 126279052, 126332785; deoxynucleoside kinase: 126273169.
* Thymidine <=> Thymine + 2-Deoxy-D-ribose 1-phosphate. Thymidine + Orthophosphate <=> Thymine + 2-Deoxy-D-ribose 1-phosphate (R01570, EC 2.4.2.4). Catalysed by thymidine phosphorylase: 126282100.
* Cytidine => CMP. ATP + Cytidine <=> ADP + CMP (R00513, EC 2.7.1.48). Catalysed by uridine kinase: 126297818, l(2)k01209.
* CMP => Cytidine. CMP + H2O <=> Cytidine + Orthophosphate (R00511, EC 3.1.3.5, 3.1.3.91). Catalysed by 5'-nucleotidase: Nt5b, 126278552, 126317483; 5'-nucleotidase: 126335184; 7-methylguanosine nucleotidase: 126356370.
* Cytidine => CMP. UTP + Cytidine <=> UDP + CMP (R00516). Catalysed by uridine kinase: 126297818, l(2)k01209.
* CMP <=> CDP. ATP + CMP <=> ADP + CDP (R00512, EC 2.7.4.14). Catalysed by UMP-CMP kinase: Dak1.
* dCMP => dUMP. dCMP + H2O <=> dUMP + Ammonia (R01663, EC 3.5.4.12). Catalysed by dCMP deaminase: 126281389.
* dCMP => Deoxycytidine. dCMP + H2O <=> Deoxycytidine + Orthophosphate (R01664, EC 3.1.3.5, 3.1.3.89). Catalysed by 5'-nucleotidase: Nt5b, 126278552, 126317483; 5'-deoxynucleotidase: 126323885, 126362190; 5'-nucleotidase: 126335184.
* Deoxycytidine => dCMP. ATP + Deoxycytidine <=> ADP + dCMP (R01666, EC 2.7.1.145). Catalysed by deoxynucleoside kinase: 126273169.
* dCMP <=> dCDP. ATP + dCMP <=> ADP + dCDP (R01665, EC 2.7.4.14). Catalysed by UMP-CMP kinase: Dak1.
* 2'-Deoxy-5-hydroxymethylcytidine-5'-diphosphate => 2'-Deoxy-5-hydroxymethylcytidine-5'-triphosphate. 2'-Deoxy-5-hydroxymethylcytidine-5'-diphosphate + ATP <=> 2'-Deoxy-5-hydroxymethylcytidine-5'-triphosphate + ADP (R00139, EC 2.7.4.6). Catalysed by nucleoside-diphosphate kinase: nmdyn-D7, 126313318, nmdyn-D6, awd.
* Deoxycytidine => Deoxyuridine. Deoxycytidine + H2O <=> Deoxyuridine + Ammonia (R02485, EC 3.5.4.5). Catalysed by cytidine deaminase: 126278945.
* dCTP => dUTP. dCTP + H2O <=> dUTP + Ammonia (R02325, EC 3.5.4.13). Catalysed by dCTP deaminase: 126313325.
* Cytidine => CMP. GTP + Cytidine <=> GDP + CMP (R00517, EC 2.7.1.48). Catalysed by uridine kinase: 126297818, l(2)k01209.
* Cytidine => CMP. dATP + Cytidine <=> dADP + CMP (R01548). Catalysed by uridine kinase: 126297818, l(2)k01209.
* Cytidine => Uridine. Cytidine + H2O <=> Uridine + Ammonia (R01878, EC 3.5.4.5). Catalysed by cytidine deaminase: 126278945.
* Cytidine => CMP. dGTP + Cytidine <=> dGDP + CMP (R02091). Catalysed by uridine kinase: 126297818, l(2)k01209.
* Cytidine => CMP. dCTP + Cytidine <=> dCDP + CMP (R02371). Catalysed by uridine kinase: 126297818, l(2)k01209.
* Cytidine => CMP. dUTP + Cytidine <=> dUDP + CMP (R02372). Catalysed by uridine kinase: 126297818, l(2)k01209.
* P1,P4-Bis(5'-uridyl) tetraphosphate => UTP. P1,P4-Bis(5'-uridyl) tetraphosphate + H2O <=> UTP + UMP (R00969, EC 3.6.1.17). Catalysed by bis(5'-nucleosidyl)-tetraphosphatase: Apf (126266896).
* Pseudouridine => Pseudouridine 5'-phosphate. ATP + Pseudouridine <=> ADP + Pseudouridine 5'-phosphate (R03315, EC 2.7.1.83). Catalysed by pseudouridylate synthase / pseudouridine kinase: 126337076.

## Compounds on the reference map, across all species
UDP; DNA; RNA; CMP; CTP; L-Glutamine; UTP; Urea; beta-Alanine; UMP; Uracil; CDP; 5-Phospho-alpha-D-ribose 1-diphosphate; Carbamoyl phosphate; Thymine; Thymidine; 3-Oxopropanoate; dCMP; Orotate; Uridine; (S)-Dihydroorotate; dTDP; dTMP; dUMP; Cytosine; Malonate; 5,6-Dihydrouracil; N-Carbamoyl-L-aspartate; dCTP; dTTP; dUTP; Cytidine; Deoxyuridine; 2-Deoxy-D-ribose 1-phosphate; dCDP; Barbiturate; Deoxycytidine; 3',5'-Cyclic CMP; 3-Hydroxypropanoate; Orotidine 5'-phosphate; Pseudouridine 5'-phosphate; (R)-3-Amino-2-methylpropanoate; dUDP; 3'-UMP; Carbamate; Pseudouridine; Methylmalonate; 2',3'-Cyclic CMP; 2',3'-Cyclic UMP; 5-Methylcytosine; 3-Ureidopropionate; 5-Hydroxymethyldeoxycytidylate; 5-Methylbarbiturate; 3'-CMP; P1,P4-Bis(5'-uridyl) tetraphosphate; 2'-Deoxy-5-hydroxymethylcytidine-5'-diphosphate; 2'-Deoxy-5-hydroxymethylcytidine-5'-triphosphate; 3-Oxo-3-ureidopropanoate; (Z)-3-Ureidoacrylate peracid; (Z)-3-Peroxyaminoacrylate; Aminoacrylate; Ureidoacrylate; 3-Oxo-3-ureidoisobutyrate; (R)-5,6-Dihydrothymine; (R)-3-Ureidoisobutyrate; 3',5'-Cyclic UMP

## Modules complete in this genome
* Pyrimidine degradation, uracil => beta-alanine, thymine => 3-aminoisobutanoate (M00046)
* Pyrimidine ribonucleotide biosynthesis, UMP => UDP/UTP,CDP/CTP (M00052)
* Deoxyribonucleotide biosynthesis, ADP/GDP/CDP/UDP => dATP/dGTP/dCTP/dUTP (M00053)
* Pyrimidine deoxyribonucleotide biosynthesis, UDP => dTTP (M00938)

## Related pathways
* Pentose phosphate pathway; Arginine biosynthesis; Alanine, aspartate and glutamate metabolism; Valine, leucine and isoleucine degradation; beta-Alanine metabolism
